Organism: Mus musculus (translated from human by orthology)
Modification: phosphorylation
Evidence: text mining, prediction, high-throughput screens or automatic expansion of pathway diagrams; not curated as such by hand; the effect may be indirect

Proteins and sites reported downstream:
- Irf3: Ser123 [PhosphoNetworks]; Ser171 [PhosphoNetworks]
- Ppp1r13l: Ser81 [PhosphoNetworks]; Ser187 [PhosphoNetworks]; Thr340 [PhosphoNetworks]; Ser569 [PhosphoNetworks]

Upstream protein: Stk40
Protein name: Serine/threonine-protein kinase 40